Organism: Arabidopsis thaliana
Source: PlantRegMap

Targets from ChIP-seq or literature (1):
AGL20

Regulon: AGL31 targets
Transcription factor gene: AT5G65050
